Isopentenyl diphosphate biosynthesis via DXP pathway in Absicoccus porci

Class: Isoprenoid biosynthesis. Proteins placed by automatic annotation (unreviewed entries).

Sub-pathway: isopentenyl diphosphate from 1-deoxy-D-xylulose 5-phosphate
Step 2 of 6: 2-C-methyl-D-erythritol 4-phosphate cytidylyltransferase (EC 2.7.7.60). Genes: ispD (EDX97_06330, A0A3N0I233)
  2-C-methyl-D-erythritol 4-phosphate + CTP + H(+) = 4-CDP-2-C-methyl-D-erythritol + diphosphate [RHEA:13429]
Step 3 of 6: 4-(cytidine 5'-diphospho)-2-C-methyl-D-erythritol kinase (EC 2.7.1.148). Genes: ispE (EDX97_06930, A0A3N0I203)
  4-CDP-2-C-methyl-D-erythritol + ATP = 4-CDP-2-C-methyl-D-erythritol 2-phosphate + ADP + H(+) [RHEA:18437]
Step 4 of 6: 2-C-methyl-D-erythritol 2,4-cyclodiphosphate synthase (EC 4.6.1.12). Genes: ispF (EDX97_01365, A0A3N0I2K4)
  4-CDP-2-C-methyl-D-erythritol 2-phosphate = 2-C-methyl-D-erythritol 2,4-cyclic diphosphate + CMP [RHEA:23864]
Step 5 of 6: (E)-4-hydroxy-3-methylbut-2-enyl-diphosphate synthase (flavodoxin) (EC 1.17.7.3). Genes: ispG (EDX97_04035, A0A3N0I5H0)
  (2E)-4-hydroxy-3-methylbut-2-enyl diphosphate + oxidized [flavodoxin] + H2O + 2 H(+) = 2-C-methyl-D-erythritol 2,4-cyclic diphosphate + reduced [flavodoxin] [RHEA:43604]
Step 6 of 6: 4-hydroxy-3-methylbut-2-enyl diphosphate reductase (EC 1.17.7.4). Genes: ispH (EDX97_04065, A0A3N0I562)
  isopentenyl diphosphate + 2 oxidized [2Fe-2S]-[ferredoxin] + H2O = (2E)-4-hydroxy-3-methylbut-2-enyl diphosphate + 2 reduced [2Fe-2S]-[ferredoxin] + 2 H(+) [RHEA:24488]
  dimethylallyl diphosphate + 2 oxidized [2Fe-2S]-[ferredoxin] + H2O = (2E)-4-hydroxy-3-methylbut-2-enyl diphosphate + 2 reduced [2Fe-2S]-[ferredoxin] + 2 H(+) [RHEA:24825]
